Organism: Dickeya fangzhongdai. Proteins placed by automatic annotation (unreviewed entries).

Sub-pathway: GMP from XMP (L-Gln route)
Step 1 of 1: GMP synthase (glutamine-hydrolyzing) (EC 6.3.5.2). Genes: guaA (CVE23_16250, A0A2K8QQR3)
  XMP + L-glutamine + ATP + H2O = GMP + L-glutamate + AMP + diphosphate + 2 H(+) [RHEA:11680]

Pathway: GMP biosynthesis (purine metabolism) in Dickeya fangzhongdai.
